Enzyme classification > EC_1 oxidoreductases > EC_1.14 oxidoreductase acting on paired donor with incorporation or reduction of molecular oxygen
Triticum turgidum, MapMan bin assignment (PLAZA 5.0)

Identifier: 50.1.13
Parent bin: Enzyme classification > EC_1 oxidoreductases

Genes assigned to this bin (947):
GA2ox-A9 TRITD1Av1G000490 TRITD1Av1G002860 TRITD1Av1G004500 TRITD1Av1G004650 TRITD1Av1G006440 TRITD1Av1G012150 TRITD1Av1G015620 TRITD1Av1G027040 TRITD1Av1G031920 TRITD1Av1G036850 TRITD1Av1G043950 TRITD1Av1G054840 TRITD1Av1G111160 TRITD1Av1G115360 TRITD1Av1G115550 TRITD1Av1G116000 TRITD1Av1G122500 TRITD1Av1G123230 TRITD1Av1G129100 TRITD1Av1G141820 TRITD1Av1G155010 TRITD1Av1G156170 TRITD1Av1G156740 TRITD1Av1G161700
TRITD1Av1G161710 TRITD1Av1G161720 TRITD1Av1G161760 TRITD1Av1G167160 TRITD1Av1G179360 TRITD1Av1G189730 TRITD1Av1G189800 TRITD1Av1G193590 TRITD1Av1G194000 TRITD1Av1G194030 TRITD1Av1G194860 TRITD1Av1G194910 TRITD1Av1G195020 TRITD1Av1G200750 TRITD1Av1G201930 TRITD1Av1G211970 TRITD1Av1G211980 TRITD1Av1G212000 TRITD1Av1G212450 TRITD1Av1G212820 TRITD1Av1G227490 TRITD1Av1G229930 TRITD1Av1G229990 TRITD1Bv1G012050 TRITD1Bv1G016100
TRITD1Bv1G016830 TRITD1Bv1G017860 TRITD1Bv1G030300 TRITD1Bv1G040820 TRITD1Bv1G043420 TRITD1Bv1G047310 TRITD1Bv1G048780 TRITD1Bv1G054230 TRITD1Bv1G055590 TRITD1Bv1G063420 TRITD1Bv1G112780 TRITD1Bv1G115260 TRITD1Bv1G116170 TRITD1Bv1G119070 TRITD1Bv1G119290 TRITD1Bv1G119300 TRITD1Bv1G119340 TRITD1Bv1G120760 TRITD1Bv1G124540 TRITD1Bv1G134850 TRITD1Bv1G141930 TRITD1Bv1G142610 TRITD1Bv1G144210 TRITD1Bv1G147810 TRITD1Bv1G147820
TRITD1Bv1G147830 TRITD1Bv1G152990 TRITD1Bv1G165800 TRITD1Bv1G170960 TRITD1Bv1G178390 TRITD1Bv1G178410 TRITD1Bv1G183910 TRITD1Bv1G185550 TRITD1Bv1G185590 TRITD1Bv1G191880 TRITD1Bv1G200140 TRITD1Bv1G211290 TRITD1Bv1G211830 TRITD1Bv1G211850 TRITD1Bv1G211870 TRITD1Bv1G211880 TRITD1Bv1G211910 TRITD1Bv1G221080 TRITD2Av1G000490 TRITD2Av1G000500 TRITD2Av1G000550 TRITD2Av1G000560 TRITD2Av1G000920 TRITD2Av1G001000 TRITD2Av1G001140
TRITD2Av1G001150 TRITD2Av1G001480 TRITD2Av1G001620 TRITD2Av1G001630 TRITD2Av1G001640 TRITD2Av1G001810 TRITD2Av1G001820 TRITD2Av1G002080 TRITD2Av1G002090 TRITD2Av1G002330 TRITD2Av1G003460 TRITD2Av1G003470 TRITD2Av1G003570 TRITD2Av1G003730 TRITD2Av1G004770 TRITD2Av1G004780 TRITD2Av1G004800 TRITD2Av1G005090 TRITD2Av1G005430 TRITD2Av1G005860 TRITD2Av1G005880 TRITD2Av1G005900 TRITD2Av1G006000 TRITD2Av1G006020 TRITD2Av1G006030
TRITD2Av1G006040 TRITD2Av1G006050 TRITD2Av1G006310 TRITD2Av1G006440 TRITD2Av1G006470 TRITD2Av1G006540 TRITD2Av1G006570 TRITD2Av1G006600 TRITD2Av1G006640 TRITD2Av1G006750 TRITD2Av1G008650 TRITD2Av1G009970 TRITD2Av1G010200 TRITD2Av1G010380 TRITD2Av1G010410 TRITD2Av1G011430 TRITD2Av1G012630 TRITD2Av1G013540 TRITD2Av1G014320 TRITD2Av1G014670 TRITD2Av1G014680 TRITD2Av1G014700 TRITD2Av1G014710 TRITD2Av1G014790 TRITD2Av1G017860
TRITD2Av1G018540 TRITD2Av1G033500 TRITD2Av1G035460 TRITD2Av1G040720 TRITD2Av1G045090 TRITD2Av1G045120 TRITD2Av1G045130 TRITD2Av1G045140 TRITD2Av1G046470 TRITD2Av1G048230 TRITD2Av1G059220 TRITD2Av1G072880 TRITD2Av1G087960 TRITD2Av1G141130 TRITD2Av1G148620 TRITD2Av1G202210 TRITD2Av1G206010 TRITD2Av1G206910 TRITD2Av1G220040 TRITD2Av1G224470 TRITD2Av1G233350 TRITD2Av1G235330 TRITD2Av1G236160 TRITD2Av1G236190 TRITD2Av1G236310
TRITD2Av1G246990 TRITD2Av1G247810 TRITD2Av1G248020 TRITD2Av1G249730 TRITD2Av1G250520 TRITD2Av1G253030 TRITD2Av1G259990 TRITD2Av1G260040 TRITD2Av1G260420 TRITD2Av1G260560 TRITD2Av1G260570 TRITD2Av1G260610 TRITD2Av1G267080 TRITD2Av1G268160 TRITD2Av1G272390 TRITD2Av1G273000 TRITD2Av1G277680 TRITD2Av1G278040 TRITD2Av1G280160 TRITD2Av1G280170 TRITD2Av1G280190 TRITD2Av1G280310 TRITD2Av1G281150 TRITD2Av1G281890 TRITD2Av1G281930
TRITD2Av1G283840 TRITD2Av1G283900 TRITD2Av1G283950 TRITD2Av1G283960 TRITD2Av1G284010 TRITD2Av1G284020 TRITD2Av1G284320 TRITD2Av1G287520 TRITD2Av1G287820 TRITD2Av1G290840 TRITD2Av1G291530 TRITD2Av1G294800 TRITD2Av1G295270 TRITD2Av1G295350 TRITD2Bv1G001150 TRITD2Bv1G001420 TRITD2Bv1G001500 TRITD2Bv1G001590 TRITD2Bv1G001910 TRITD2Bv1G001990 TRITD2Bv1G002010 TRITD2Bv1G002030 TRITD2Bv1G002060 TRITD2Bv1G002190 TRITD2Bv1G002210
TRITD2Bv1G002310 TRITD2Bv1G002320 TRITD2Bv1G002350 TRITD2Bv1G002370 TRITD2Bv1G002380 TRITD2Bv1G002410 TRITD2Bv1G002430 TRITD2Bv1G002450 TRITD2Bv1G002470 TRITD2Bv1G002500 TRITD2Bv1G002530 TRITD2Bv1G002540 TRITD2Bv1G002710 TRITD2Bv1G002720 TRITD2Bv1G003110 TRITD2Bv1G003370 TRITD2Bv1G003910 TRITD2Bv1G003920 TRITD2Bv1G003930 TRITD2Bv1G004140 TRITD2Bv1G004510 TRITD2Bv1G004620 TRITD2Bv1G004670 TRITD2Bv1G004740 TRITD2Bv1G006380
TRITD2Bv1G006390 TRITD2Bv1G006610 TRITD2Bv1G006700 TRITD2Bv1G006790 TRITD2Bv1G006820 TRITD2Bv1G006830 TRITD2Bv1G006890 TRITD2Bv1G006920 TRITD2Bv1G006970 TRITD2Bv1G006990 TRITD2Bv1G007020 TRITD2Bv1G007060 TRITD2Bv1G007120 TRITD2Bv1G007550 TRITD2Bv1G007560 TRITD2Bv1G007740 TRITD2Bv1G007750 TRITD2Bv1G007880 TRITD2Bv1G007890 TRITD2Bv1G008220 TRITD2Bv1G008240 TRITD2Bv1G008490 TRITD2Bv1G008510 TRITD2Bv1G008530 TRITD2Bv1G011770
TRITD2Bv1G013440 TRITD2Bv1G013980 TRITD2Bv1G014770 TRITD2Bv1G015490 TRITD2Bv1G016850 TRITD2Bv1G017030 TRITD2Bv1G018880 TRITD2Bv1G019300 TRITD2Bv1G019500 TRITD2Bv1G019560 TRITD2Bv1G019600 TRITD2Bv1G022610 TRITD2Bv1G024070 TRITD2Bv1G024540 TRITD2Bv1G024560 TRITD2Bv1G041710 TRITD2Bv1G042310 TRITD2Bv1G045110 TRITD2Bv1G045120 TRITD2Bv1G054800 TRITD2Bv1G054810 TRITD2Bv1G054830 TRITD2Bv1G058930 TRITD2Bv1G058940 TRITD2Bv1G058980
TRITD2Bv1G058990 TRITD2Bv1G060220 TRITD2Bv1G061700 TRITD2Bv1G069570 TRITD2Bv1G082530 TRITD2Bv1G083740 TRITD2Bv1G128060 TRITD2Bv1G131080 TRITD2Bv1G145990 TRITD2Bv1G150660 TRITD2Bv1G156200 TRITD2Bv1G165560 TRITD2Bv1G169450 TRITD2Bv1G170490 TRITD2Bv1G182570 TRITD2Bv1G187010 TRITD2Bv1G197280 TRITD2Bv1G198200 TRITD2Bv1G198250 TRITD2Bv1G198380 TRITD2Bv1G208620 TRITD2Bv1G208630 TRITD2Bv1G209780 TRITD2Bv1G210110 TRITD2Bv1G210350
TRITD2Bv1G211170 TRITD2Bv1G215230 TRITD2Bv1G222530 TRITD2Bv1G222540 TRITD2Bv1G222960 TRITD2Bv1G230250 TRITD2Bv1G231880 TRITD2Bv1G235530 TRITD2Bv1G236240 TRITD2Bv1G241530 TRITD2Bv1G241630 TRITD2Bv1G241710 TRITD2Bv1G242180 TRITD2Bv1G245710 TRITD2Bv1G245760 TRITD2Bv1G245770 TRITD2Bv1G247320 TRITD2Bv1G247410 TRITD2Bv1G247440 TRITD2Bv1G248290 TRITD2Bv1G250770 TRITD2Bv1G251410 TRITD2Bv1G251630 TRITD2Bv1G251640 TRITD2Bv1G251880
TRITD2Bv1G256420 TRITD2Bv1G256630 TRITD2Bv1G260080 TRITD2Bv1G260330 TRITD2Bv1G265620 TRITD3Av1G000840 TRITD3Av1G001150 TRITD3Av1G008760 TRITD3Av1G009020 TRITD3Av1G013030 TRITD3Av1G017160 TRITD3Av1G017170 TRITD3Av1G017180 TRITD3Av1G017220 TRITD3Av1G017230 TRITD3Av1G017250 TRITD3Av1G017260 TRITD3Av1G020720 TRITD3Av1G020730 TRITD3Av1G020750 TRITD3Av1G021560 TRITD3Av1G023430 TRITD3Av1G023740 TRITD3Av1G023910 TRITD3Av1G024390
TRITD3Av1G024400 TRITD3Av1G024990 TRITD3Av1G027850 TRITD3Av1G027870 TRITD3Av1G031480 TRITD3Av1G033880 TRITD3Av1G036120 TRITD3Av1G036150 TRITD3Av1G036410 TRITD3Av1G063370 TRITD3Av1G063440 TRITD3Av1G063560 TRITD3Av1G063750 TRITD3Av1G150760 TRITD3Av1G150770 TRITD3Av1G150890 TRITD3Av1G199390 TRITD3Av1G199400 TRITD3Av1G201490 TRITD3Av1G201970 TRITD3Av1G205510 TRITD3Av1G205520 TRITD3Av1G205530 TRITD3Av1G209990 TRITD3Av1G210010
TRITD3Av1G214670 TRITD3Av1G219770 TRITD3Av1G221110 TRITD3Av1G222690 TRITD3Av1G233210 TRITD3Av1G235830 TRITD3Av1G237370 TRITD3Av1G241420 TRITD3Av1G243120 TRITD3Av1G243130 TRITD3Av1G243150 TRITD3Av1G251000 TRITD3Av1G263160 TRITD3Av1G264060 TRITD3Av1G264200 TRITD3Av1G269350 TRITD3Av1G275430 TRITD3Av1G278730 TRITD3Av1G278740 TRITD3Av1G279910 TRITD3Av1G281930 TRITD3Av1G283280 TRITD3Av1G283290 TRITD3Av1G283500 TRITD3Av1G285570
TRITD3Av1G287340 TRITD3Bv1G002000 TRITD3Bv1G006260 TRITD3Bv1G006390 TRITD3Bv1G007400 TRITD3Bv1G011520 TRITD3Bv1G011640 TRITD3Bv1G011890 TRITD3Bv1G020270 TRITD3Bv1G020280 TRITD3Bv1G020330 TRITD3Bv1G024610 TRITD3Bv1G028000 TRITD3Bv1G028200 TRITD3Bv1G028210 TRITD3Bv1G028730 TRITD3Bv1G031860 TRITD3Bv1G031940 TRITD3Bv1G042780 TRITD3Bv1G045280 TRITD3Bv1G045330 TRITD3Bv1G045380 TRITD3Bv1G046490 TRITD3Bv1G069310 TRITD3Bv1G069320
TRITD3Bv1G133670 TRITD3Bv1G133700 TRITD3Bv1G133710 TRITD3Bv1G133740 TRITD3Bv1G178060 TRITD3Bv1G178360 TRITD3Bv1G178850 TRITD3Bv1G186230 TRITD3Bv1G186250 TRITD3Bv1G192040 TRITD3Bv1G192880 TRITD3Bv1G192970 TRITD3Bv1G199130 TRITD3Bv1G208770 TRITD3Bv1G208820 TRITD3Bv1G210610 TRITD3Bv1G221690 TRITD3Bv1G225040 TRITD3Bv1G226680 TRITD3Bv1G226850 TRITD3Bv1G234450 TRITD3Bv1G234540 TRITD3Bv1G243120 TRITD3Bv1G252350 TRITD3Bv1G252450
TRITD3Bv1G257400 TRITD3Bv1G257440 TRITD3Bv1G258830 TRITD3Bv1G258900 TRITD3Bv1G262240 TRITD3Bv1G264040 TRITD3Bv1G268170 TRITD3Bv1G268290 TRITD3Bv1G268660 TRITD3Bv1G269330 TRITD3Bv1G274630 TRITD3Bv1G274640 TRITD3Bv1G277610 TRITD3Bv1G279070 TRITD3Bv1G279200 TRITD3Bv1G279260 TRITD3Bv1G279350 TRITD3Bv1G279540 TRITD3Bv1G279550 TRITD3Bv1G280690 TRITD3Bv1G280880 TRITD3Bv1G283300 TRITD4Av1G002140 TRITD4Av1G002440 TRITD4Av1G003620
TRITD4Av1G010970 TRITD4Av1G018670 TRITD4Av1G024640 TRITD4Av1G024660 TRITD4Av1G040880 TRITD4Av1G044560 TRITD4Av1G047530 TRITD4Av1G050460 TRITD4Av1G052270 TRITD4Av1G144770 TRITD4Av1G162060 TRITD4Av1G176080 TRITD4Av1G195860 TRITD4Av1G204300 TRITD4Av1G204310 TRITD4Av1G204330 TRITD4Av1G204650 TRITD4Av1G205340 TRITD4Av1G206110 TRITD4Av1G209030 TRITD4Av1G214240 TRITD4Av1G214250 TRITD4Av1G215600 TRITD4Av1G220320 TRITD4Av1G222880
TRITD4Av1G231420 TRITD4Av1G235630 TRITD4Av1G236180 TRITD4Av1G236260 TRITD4Av1G240180 TRITD4Av1G243740 TRITD4Av1G249330 TRITD4Av1G250460 TRITD4Av1G251820 TRITD4Av1G251880 TRITD4Av1G252450 TRITD4Av1G253440 TRITD4Av1G257210 TRITD4Av1G257260 TRITD4Av1G257950 TRITD4Av1G259270 TRITD4Av1G259430 TRITD4Av1G261380 TRITD4Av1G262590 TRITD4Av1G262610 TRITD4Av1G262720 TRITD4Av1G263220 TRITD4Bv1G000010 TRITD4Bv1G000020 TRITD4Bv1G000040
TRITD4Bv1G000060 TRITD4Bv1G000600 TRITD4Bv1G000880 TRITD4Bv1G009930 TRITD4Bv1G027600 TRITD4Bv1G120500 TRITD4Bv1G122540 TRITD4Bv1G126740 TRITD4Bv1G145590 TRITD4Bv1G145600 TRITD4Bv1G152170 TRITD4Bv1G162160 TRITD4Bv1G171010 TRITD4Bv1G172900 TRITD4Bv1G187010 TRITD4Bv1G189210 TRITD4Bv1G190970 TRITD4Bv1G191000 TRITD4Bv1G192110 TRITD4Bv1G192160 TRITD4Bv1G192210 TRITD4Bv1G192340 TRITD4Bv1G192620 TRITD4Bv1G193690 TRITD4Bv1G202380
TRITD4Bv1G203010 TRITD4Bv1G203100 TRITD4Bv1G204040 TRITD4Bv1G205280 TRITD4Bv1G205320 TRITD4Bv1G205470 TRITD4Bv1G205480 TRITD4Bv1G205730 TRITD4Bv1G206690 TRITD4Bv1G208080 TRITD5Av1G001810 TRITD5Av1G003530 TRITD5Av1G003590 TRITD5Av1G003600 TRITD5Av1G014460 TRITD5Av1G016480 TRITD5Av1G021570 TRITD5Av1G025370 TRITD5Av1G025490 TRITD5Av1G036640 TRITD5Av1G036890 TRITD5Av1G100320 TRITD5Av1G105310 TRITD5Av1G115550 TRITD5Av1G128010
TRITD5Av1G144120 TRITD5Av1G146470 TRITD5Av1G146700 TRITD5Av1G147210 TRITD5Av1G159920 TRITD5Av1G161230 TRITD5Av1G161430 TRITD5Av1G166380 TRITD5Av1G166410 TRITD5Av1G166470 TRITD5Av1G168370 TRITD5Av1G177560 TRITD5Av1G177570 TRITD5Av1G180210 TRITD5Av1G180410 TRITD5Av1G180470 TRITD5Av1G180480 TRITD5Av1G184890 TRITD5Av1G184900 TRITD5Av1G186790 TRITD5Av1G193080 TRITD5Av1G194520 TRITD5Av1G194560 TRITD5Av1G194820 TRITD5Av1G194880
TRITD5Av1G194890 TRITD5Av1G201240 TRITD5Av1G206530 TRITD5Av1G206580 TRITD5Av1G206590 TRITD5Av1G206600 TRITD5Av1G209030 TRITD5Av1G216160 TRITD5Av1G221400 TRITD5Av1G225290 TRITD5Av1G226740 TRITD5Av1G230890 TRITD5Av1G235510 TRITD5Av1G238680 TRITD5Av1G240730 TRITD5Av1G243740 TRITD5Av1G243810 TRITD5Av1G254120 TRITD5Av1G255390 TRITD5Av1G256620 TRITD5Av1G256870 TRITD5Av1G257030 TRITD5Av1G257560 TRITD5Av1G257920 TRITD5Av1G258230
TRITD5Bv1G003030 TRITD5Bv1G003040 TRITD5Bv1G003050 TRITD5Bv1G005600 TRITD5Bv1G011980 TRITD5Bv1G015820 TRITD5Bv1G015880 TRITD5Bv1G024750 TRITD5Bv1G024760 TRITD5Bv1G030500 TRITD5Bv1G033990 TRITD5Bv1G034050 TRITD5Bv1G034060 TRITD5Bv1G034080 TRITD5Bv1G086190 TRITD5Bv1G097270 TRITD5Bv1G108490 TRITD5Bv1G124960 TRITD5Bv1G125940 TRITD5Bv1G127380 TRITD5Bv1G127430 TRITD5Bv1G133960 TRITD5Bv1G133970 TRITD5Bv1G136290 TRITD5Bv1G136300
TRITD5Bv1G149750 TRITD5Bv1G153190 TRITD5Bv1G153320 TRITD5Bv1G157750 TRITD5Bv1G157910 TRITD5Bv1G160530 TRITD5Bv1G160540 TRITD5Bv1G166710 TRITD5Bv1G166720 TRITD5Bv1G169910 TRITD5Bv1G170430 TRITD5Bv1G170440 TRITD5Bv1G170680 TRITD5Bv1G170690 TRITD5Bv1G174590 TRITD5Bv1G174640 TRITD5Bv1G176390 TRITD5Bv1G176410 TRITD5Bv1G185330 TRITD5Bv1G187460 TRITD5Bv1G187470 TRITD5Bv1G196140 TRITD5Bv1G196150 TRITD5Bv1G202760 TRITD5Bv1G202830
TRITD5Bv1G202910 TRITD5Bv1G205400 TRITD5Bv1G205420 TRITD5Bv1G206390 TRITD5Bv1G219010 TRITD5Bv1G223170 TRITD5Bv1G224690 TRITD5Bv1G230110 TRITD5Bv1G234930 TRITD5Bv1G239170 TRITD5Bv1G239800 TRITD5Bv1G243240 TRITD5Bv1G246140 TRITD5Bv1G246150 TRITD5Bv1G246170 TRITD5Bv1G246780 TRITD5Bv1G252440 TRITD5Bv1G252450 TRITD6Av1G000090 TRITD6Av1G001080 TRITD6Av1G001940 TRITD6Av1G001970 TRITD6Av1G006080 TRITD6Av1G006340 TRITD6Av1G011740
TRITD6Av1G012700 TRITD6Av1G024400 TRITD6Av1G026740 TRITD6Av1G031170 TRITD6Av1G031330 TRITD6Av1G036080 TRITD6Av1G043250 TRITD6Av1G050600 TRITD6Av1G051140 TRITD6Av1G051360 TRITD6Av1G053800 TRITD6Av1G059950 TRITD6Av1G060840 TRITD6Av1G075510 TRITD6Av1G075700 TRITD6Av1G080890 TRITD6Av1G081130 TRITD6Av1G081570 TRITD6Av1G163350 TRITD6Av1G175110 TRITD6Av1G181080 TRITD6Av1G181110 TRITD6Av1G182660 TRITD6Av1G184460 TRITD6Av1G194960
TRITD6Av1G195010 TRITD6Av1G196200 TRITD6Av1G196330 TRITD6Av1G215720 TRITD6Av1G217060 TRITD6Av1G217600 TRITD6Av1G222270 TRITD6Av1G222340 TRITD6Av1G222820 TRITD6Bv1G001880 TRITD6Bv1G001920 TRITD6Bv1G002890 TRITD6Bv1G003150 TRITD6Bv1G003180 TRITD6Bv1G005100 TRITD6Bv1G005110 TRITD6Bv1G006010 TRITD6Bv1G007150 TRITD6Bv1G008730 TRITD6Bv1G010180 TRITD6Bv1G010420 TRITD6Bv1G013380 TRITD6Bv1G017180 TRITD6Bv1G026430 TRITD6Bv1G026440
TRITD6Bv1G033230 TRITD6Bv1G033240 TRITD6Bv1G038210 TRITD6Bv1G040040 TRITD6Bv1G048910 TRITD6Bv1G051860 TRITD6Bv1G055640 TRITD6Bv1G062010 TRITD6Bv1G063320 TRITD6Bv1G063530 TRITD6Bv1G063540 TRITD6Bv1G069660 TRITD6Bv1G080630 TRITD6Bv1G082410 TRITD6Bv1G082530 TRITD6Bv1G082890 TRITD6Bv1G083090 TRITD6Bv1G085030 TRITD6Bv1G087580 TRITD6Bv1G123350 TRITD6Bv1G135860 TRITD6Bv1G148970 TRITD6Bv1G170260 TRITD6Bv1G170310 TRITD6Bv1G172160
TRITD6Bv1G173790 TRITD6Bv1G188100 TRITD6Bv1G189430 TRITD6Bv1G201000 TRITD6Bv1G212180 TRITD6Bv1G212260 TRITD6Bv1G212360 TRITD6Bv1G212380 TRITD6Bv1G213960 TRITD6Bv1G214860 TRITD6Bv1G215110 TRITD6Bv1G216110 TRITD6Bv1G216250 TRITD6Bv1G222840 TRITD6Bv1G223140 TRITD7Av1G001520 TRITD7Av1G001540 TRITD7Av1G002620 TRITD7Av1G002790 TRITD7Av1G004580 TRITD7Av1G009290 TRITD7Av1G009840 TRITD7Av1G010250 TRITD7Av1G011320 TRITD7Av1G011330
TRITD7Av1G012460 TRITD7Av1G012600 TRITD7Av1G013480 TRITD7Av1G016380 TRITD7Av1G021520 TRITD7Av1G024810 TRITD7Av1G029640 TRITD7Av1G031270 TRITD7Av1G035550 TRITD7Av1G035900 TRITD7Av1G040530 TRITD7Av1G041610 TRITD7Av1G041620 TRITD7Av1G041640 TRITD7Av1G041690 TRITD7Av1G041700 TRITD7Av1G041900 TRITD7Av1G042070 TRITD7Av1G042080 TRITD7Av1G048920 TRITD7Av1G049020 TRITD7Av1G069100 TRITD7Av1G069130 TRITD7Av1G069690 TRITD7Av1G076030
TRITD7Av1G079990 TRITD7Av1G113010 TRITD7Av1G114040 TRITD7Av1G115150 TRITD7Av1G116050 TRITD7Av1G156520 TRITD7Av1G181810 TRITD7Av1G182470 TRITD7Av1G195430 TRITD7Av1G201170 TRITD7Av1G201570 TRITD7Av1G215010 TRITD7Av1G223480 TRITD7Av1G223490 TRITD7Av1G236300 TRITD7Av1G236410 TRITD7Av1G239990 TRITD7Av1G240210 TRITD7Av1G243020 TRITD7Av1G257740 TRITD7Av1G260620 TRITD7Av1G262550 TRITD7Av1G266800 TRITD7Av1G268090 TRITD7Av1G268170
TRITD7Av1G268200 TRITD7Av1G268260 TRITD7Av1G268340 TRITD7Av1G268360 TRITD7Av1G268380 TRITD7Av1G268440 TRITD7Av1G268690 TRITD7Av1G268710 TRITD7Av1G268930 TRITD7Av1G270430 TRITD7Av1G271390 TRITD7Av1G275060 TRITD7Bv1G001940 TRITD7Bv1G006780 TRITD7Bv1G014070 TRITD7Bv1G015120 TRITD7Bv1G015200 TRITD7Bv1G015270 TRITD7Bv1G015280 TRITD7Bv1G015290 TRITD7Bv1G015330 TRITD7Bv1G015340 TRITD7Bv1G015350 TRITD7Bv1G022380 TRITD7Bv1G022390
TRITD7Bv1G022660 TRITD7Bv1G044720 TRITD7Bv1G045400 TRITD7Bv1G051520 TRITD7Bv1G083970 TRITD7Bv1G084900 TRITD7Bv1G086060 TRITD7Bv1G087310 TRITD7Bv1G115850 TRITD7Bv1G129470 TRITD7Bv1G137600 TRITD7Bv1G142650 TRITD7Bv1G143780 TRITD7Bv1G144170 TRITD7Bv1G164580 TRITD7Bv1G174660 TRITD7Bv1G174860 TRITD7Bv1G184650 TRITD7Bv1G184960 TRITD7Bv1G186310 TRITD7Bv1G189410 TRITD7Bv1G189500 TRITD7Bv1G190940 TRITD7Bv1G191740 TRITD7Bv1G205620
TRITD7Bv1G210580 TRITD7Bv1G210590 TRITD7Bv1G212750 TRITD7Bv1G219050 TRITD7Bv1G220130 TRITD7Bv1G220270 TRITD7Bv1G220340 TRITD7Bv1G220380 TRITD7Bv1G220400 TRITD7Bv1G220420 TRITD7Bv1G220450 TRITD7Bv1G220460 TRITD7Bv1G220640 TRITD7Bv1G220650 TRITD7Bv1G221050 TRITD7Bv1G221080 TRITD7Bv1G224090 TRITD7Bv1G227530 TRITD7Bv1G227980 TRITD7Bv1G229180 TRITD7Bv1G229630 TRITD7Bv1G233280
